L-cysteine biosynthesis in Sulfurospirillum deleyianum DSM 6946

Class: Amino-acid biosynthesis. Proteins placed by automatic annotation (unreviewed entries).

Sub-pathway: L-cysteine from L-serine
Step 2 of 2: cysteine synthase (EC 2.5.1.47). Genes: Sdel_1332 (D1B2N2)
  O-acetyl-L-serine + hydrogen sulfide = L-cysteine + acetate [RHEA:14829]
